# RNA biosynthesis > RNA polymerase III-dependent transcription > TFIIIb transcription factor complex > component BDP1

Organism: Spirodela polyrhiza
Source: MapMan bin assignment (MapMan store resource 545)

Genes assigned to this bin (1):
- spipo14g0032300

Identifier: 15.4.3.2
Parent bin: RNA biosynthesis > RNA polymerase III-dependent transcription > TFIIIb transcription factor complex
